Pathway: Other types of O-glycan biosynthesis - Penicillium rubens
KEGG pathway pcs00514
Organism: Penicillium rubens (Eukaryotes > Fungi > Ascomycetes > Eurotiomycetes)
Derived from the reference map by orthology, which does not show that the pathway is active here.
Class: Metabolism > Glycan biosynthesis and metabolism

O-linked glycosylation is the attachment of monosaccharides to the hydroxyl groups of amino acids, mostly serine and threonine, and is found in eukaryotes, archaea and bacteria. O-glycans exhibit diverse types of modifications where the innermost monosaccharide is N-acetylgalactosamine (map00512), mannose in mammals (map00515), and others (this map) including N-acetylglucosamine, fucose, glucose, galactose, mannose in yeast and arabinose in plants.

Reactions
Dolichyl phosphate D-mannose + [Protein]-L-serine <=> Dolichyl phosphate + G13027 (R07620, EC 2.4.1.109). Catalysed by dolichyl-phosphate-mannose-protein mannosyltransferase: N7525_002029, N7525_006996, N7525_009197.
GDP-D-mannose + G13027 <=> GDP + G10737 (R09300, EC 2.4.1.-). Catalysed by alpha 1,2-mannosyltransferase: N7525_007616.
GDP-D-mannose + G10737 <=> GDP + G10842 (R09301, EC 2.4.1.-). Catalysed by alpha 1,2-mannosyltransferase: N7525_007616.
GDP-D-mannose + G10842 <=> GDP + G10843 (R09302). Catalysed by alpha 1,3-mannosyltransferase: N7525_001416.
GDP-D-mannose + G10843 <=> GDP + G11055 (R09303, EC 2.4.1.-). Catalysed by alpha 1,3-mannosyltransferase: N7525_001416.
